L-cysteine biosynthesis in Streptomyces cellostaticus

Class: Amino-acid biosynthesis. Proteins placed by automatic annotation (unreviewed entries).

Sub-pathway: L-cysteine from L-homocysteine and L-serine
Step 1 of 2: cystathionine beta-synthase (EC 4.2.1.22). Genes: AQI88_22150 (A0A101NJW7)
  L-homocysteine + L-serine = L,L-cystathionine + H2O [RHEA:10112]
